Pathway: Oxidative phosphorylation - Staphylococcus lutrae
KEGG pathway slz00190
Organism: Staphylococcus lutrae (Prokaryotes > Bacteria > Bacilli > Staphylococcus)
Genes are placed on KEGG's reference pathway by orthology. The organism may not use every step.
Class: Metabolism > Energy metabolism

Reactions
  Succinate + Quinone => Fumarate + Hydroquinone. Quinone + Succinate <=> Hydroquinone + Fumarate (R02164, EC 1.3.5.1). Catalysed by succinate dehydrogenase flavoprotein subunit: B5P37_09785; succinate dehydrogenase iron-sulfur subunit: B5P37_09790; succinate dehydrogenase cytochrome b subunit: B5P37_09780.

Other genes on the map
  B5P37_08675: FAD-dependent oxidoreductase [K03885; EC 1.6.5.9]
  B5P37_08690: FAD-dependent oxidoreductase [K03885; EC 1.6.5.9]
  B5P37_09645: protoheme IX farnesyltransferase [K02257; EC 2.5.1.141]
  B5P37_09640: heme A synthase [K02259; EC 1.17.99.9]
  B5P37_09355: cytochrome aa3 quinol oxidase subunit IV [K02829; EC 7.1.1.5]
  B5P37_09360: cytochrome aa3 quinol oxidase subunit III [K02828; EC 7.1.1.5]
  B5P37_09365: cytochrome aa3 quinol oxidase subunit I [K02827; EC 7.1.1.5]
  B5P37_09370: cytochrome aa3 quinol oxidase subunit II [K02826; EC 7.1.1.5]
  B5P37_09490: cytochrome ubiquinol oxidase subunit I [K00425; EC 7.1.1.7]
  B5P37_09495: cytochrome D ubiquinol oxidase subunit II [K00426; EC 7.1.1.7]
  B5P37_02535: F0F1 ATP synthase subunit alpha [K02111; EC 7.1.2.2, 7.2.2.1]
  B5P37_02525: F0F1 ATP synthase subunit beta [K02112; EC 7.1.2.2, 7.2.2.1]
  B5P37_02530: F0F1 ATP synthase subunit gamma [K02115]
  B5P37_02540: F0F1 ATP synthase subunit delta [K02113]
  B5P37_02520: F0F1 ATP synthase subunit epsilon [K02114]
  B5P37_02555: F0F1 ATP synthase subunit A [K02108]
  B5P37_02545: ATP synthase F0 subunit B [K02109]
  B5P37_02550: F0F1 ATP synthase subunit C [K02110]
  B5P37_02045: manganese-dependent inorganic pyrophosphatase [K15986; EC 3.6.1.1]
  B5P37_01490: RNA degradosome polyphosphate kinase [K00937; EC 2.7.4.1]

Modules complete in this genome
  Cytochrome aa3-600 menaquinol oxidase (M00416)
  F-type ATPase, prokaryotes and chloroplasts (M00157)
